AGORA2 Pseudomonas aeruginosa MPAO1 P2: Butanoate metabolism
Organism: Pseudomonas aeruginosa MPAO1 P2
14 reactions and 26 genes.
Reactions are grouped by the subsystem they have in other AGORA2 strains.

reaction | equation | compartment | EC | gene rule | PMID
acyl-CoA dehydrogenase (hexanoyl-CoA) | proton + trans-Hex-2-enoyl-CoA + Nicotinamide adenine dinucleotide - reduced <-> Hexanoyl-CoA (n-C6:0CoA) + Nicotinamide adenine dinucleotide | cytoplasm | 1.3.8.1 | O1Q_RS38955 or O1Q_RS58890 or O1Q_RS35730 or O1Q_RS36055 or O1Q_RS53875 | -
(R)-3-Hydroxybutanoate:NAD+ oxidoreductase | (R)-3-hydroxybutyrate + Nicotinamide adenine dinucleotide <-> Acetoacetate + proton + Nicotinamide adenine dinucleotide - reduced | cytoplasm | 1.1.1.30 | O1Q_RS46985 or WP_003113501.1 | -
R R butanediol dehydrogenase | R R 2 3 Butanediol + Nicotinamide adenine dinucleotide <-> (R)-Acetoin + proton + Nicotinamide adenine dinucleotide - reduced | cytoplasm | 1.1.1.4 | O1Q_RS37170 | -
acetoin dehydrogenase complex | (R)-Acetoin + Coenzyme A + Nicotinamide adenine dinucleotide <-> Acetaldehyde + Acetyl-CoA + proton + Nicotinamide adenine dinucleotide - reduced | cytoplasm | 2.3.1.190 | O1Q_RS37165 and O1Q_RS37160 and unknown gene and O1Q_RS37155 | -
Acetyl-CoA:butyrate-CoA transferase | Acetyl-CoA + Butyrate -> Acetate + Butanoyl-CoA | cytoplasm | 2.8.3.8 | - | -
acyl-CoA dehydrogenase (butanoyl-CoA) | crotonoyl-CoA(4-) + proton + Nicotinamide adenine dinucleotide - reduced <-> Butanoyl-CoA + Nicotinamide adenine dinucleotide | cytoplasm | 1.3.8.1 | O1Q_RS38955 or O1Q_RS58890 or O1Q_RS35730 or O1Q_RS53875 or O1Q_RS36055 or O1Q_RS55445 or O1Q_RS34325 or O1Q_RS56810 or O1Q_RS57255 or WP_003114543.1 | -
acyl-CoA dehydrogenase (butanoyl-CoA) | Butanoyl-CoA + Flavin adenine dinucleotide oxidized -> crotonoyl-CoA(4-) + Flavin adenine dinucleotide reduced | cytoplasm | - | - | -
glutaryl-CoA dehydrogenase | Flavin adenine dinucleotide oxidized + glutaryl-CoA(5-) + proton -> crotonoyl-CoA(4-) + Carbon dioxide + Flavin adenine dinucleotide reduced | cytoplasm | 1.3.8.6 | O1Q_RS44195 or WP_003084682.1 | -
Hydroxymethylglutaryl-CoA lyase | Hydroxymethylglutaryl-CoA -> Acetoacetate + Acetyl-CoA | cytoplasm | 4.1.3.4 | O1Q_RS47025 or WP_003088593.1 | -
acetoacetyl-CoA reductase reversible | Acetoacetyl-CoA + proton + Nicotinamide adenine dinucleotide phosphate - reduced -> (S)-3-hydroxybutanoyl-CoA(4-) + Nicotinamide adenine dinucleotide phosphate | cytoplasm | - | O1Q_RS55460 or O1Q_RS52455 or O1Q_RS55460 or O1Q_RS52455 | -
(S)-3-Hydroxybutanoyl-coa[c] 3-epimerase | (S)-3-hydroxybutanoyl-CoA(4-) <-> (R)-3-hydroxybutanoyl-CoA(4-) | cytoplasm | 5.1.2.3 | O1Q_RS35540 or O1Q_RS42045 or O1Q_RS40610 or O1Q_RS35540 or O1Q_RS40610 or O1Q_RS42045 | -
(S,S)-Butane-2,3-diol:NAD+ oxidoreductase | (S,S)-2,3-Butanediol + Nicotinamide adenine dinucleotide <-> (S)-Acetoin + proton + Nicotinamide adenine dinucleotide - reduced | cytoplasm | 1.1.1.76 | O1Q_RS37170 | -
succinate-semialdehyde dehydrogenase (NAD), reversible | Water + Nicotinamide adenine dinucleotide + Succinic semialdehyde <-> 2 proton + Nicotinamide adenine dinucleotide - reduced + Succinate | cytoplasm | 1.2.1.16, 1.2.1.24 | O1Q_RS49050 | -
succinate-semialdehyde dehydrogenase (NADP), reversible | Water + Nicotinamide adenine dinucleotide phosphate + Succinic semialdehyde <-> 2 proton + Nicotinamide adenine dinucleotide phosphate - reduced + Succinate | cytoplasm | 1.2.1.16 | O1Q_RS49050 | -

Genes: O1Q_RS35540, O1Q_RS42045, O1Q_RS40610, O1Q_RS38955, O1Q_RS58890, O1Q_RS35730, O1Q_RS53875, O1Q_RS36055, O1Q_RS55445, O1Q_RS34325, O1Q_RS56810, O1Q_RS57255, WP_003114543.1, O1Q_RS37165, O1Q_RS37160, O1Q_RS37155, O1Q_RS46985, WP_003113501.1, O1Q_RS37170, O1Q_RS44195, WP_003084682.1, O1Q_RS47025, WP_003088593.1, O1Q_RS55460, O1Q_RS52455, O1Q_RS49050